Regulon: Bostr.0568s0116 targets (part 2 of 4)
Species: Boechera stricta
Database: PlantRegMap
Method: promoter scan with the factor's binding motif, no further support

Genes with the motif in their promoter, continued:
Bostr.15697s0005, Bostr.15697s0006, Bostr.15697s0008, Bostr.15697s0010, Bostr.15697s0016, Bostr.15697s0018, Bostr.15697s0025, Bostr.15697s0029, Bostr.15697s0033, Bostr.15697s0036, Bostr.15697s0045, Bostr.15697s0056, Bostr.15697s0058, Bostr.15697s0059, Bostr.15697s0061, Bostr.15697s0062, Bostr.15697s0064, Bostr.15697s0070, Bostr.15697s0079, Bostr.15697s0080, Bostr.15697s0082, Bostr.15697s0087, Bostr.15697s0094, Bostr.15697s0099, Bostr.15697s0110,
Bostr.15697s0111, Bostr.15697s0118, Bostr.15697s0119, Bostr.15697s0120, Bostr.15697s0122, Bostr.15697s0129, Bostr.15697s0138, Bostr.15697s0139, Bostr.15697s0143, Bostr.15697s0145, Bostr.15697s0147, Bostr.15697s0153, Bostr.15697s0157, Bostr.15697s0158, Bostr.15697s0163, Bostr.15697s0164, Bostr.15697s0168, Bostr.15697s0172, Bostr.15697s0178, Bostr.15697s0179, Bostr.15697s0195, Bostr.15697s0211, Bostr.15697s0213, Bostr.15697s0218, Bostr.15697s0220,
Bostr.15697s0224, Bostr.15697s0226, Bostr.15697s0231, Bostr.15697s0233, Bostr.15697s0253, Bostr.15697s0255, Bostr.15697s0257, Bostr.15697s0261, Bostr.15697s0279, Bostr.15697s0289, Bostr.15697s0295, Bostr.15697s0299, Bostr.15697s0303, Bostr.15697s0304, Bostr.15697s0305, Bostr.15697s0307, Bostr.15697s0308, Bostr.15697s0315, Bostr.15697s0329, Bostr.15697s0332, Bostr.15697s0334, Bostr.15697s0337, Bostr.15697s0341, Bostr.15697s0345, Bostr.15697s0346,
Bostr.15697s0373, Bostr.15697s0376, Bostr.15697s0379, Bostr.15697s0380, Bostr.15697s0383, Bostr.15697s0388, Bostr.15697s0389, Bostr.15697s0400, Bostr.15697s0403, Bostr.15697s0405, Bostr.15697s0410, Bostr.15697s0418, Bostr.15697s0420, Bostr.15697s0422, Bostr.15697s0427, Bostr.15697s0441, Bostr.15697s0442, Bostr.15697s0446, Bostr.15697s0453, Bostr.15697s0456, Bostr.15697s0460, Bostr.15697s0461, Bostr.15697s0462, Bostr.15697s0469, Bostr.15697s0470,
Bostr.15697s0471, Bostr.15697s0473, Bostr.15697s0474, Bostr.15733s0001, Bostr.15774s0001, Bostr.15774s0005, Bostr.15774s0006, Bostr.15774s0012, Bostr.15774s0013, Bostr.15774s0025, Bostr.15774s0029, Bostr.15774s0031, Bostr.15774s0032, Bostr.15774s0038, Bostr.15774s0040, Bostr.15774s0046, Bostr.15774s0054, Bostr.15774s0055, Bostr.15774s0060, Bostr.15774s0064, Bostr.15774s0065, Bostr.15774s0069, Bostr.15774s0073, Bostr.15774s0078, Bostr.15774s0079,
Bostr.15774s0090, Bostr.15774s0094, Bostr.15774s0099, Bostr.15774s0101, Bostr.15774s0102, Bostr.15774s0103, Bostr.15774s0104, Bostr.15774s0112, Bostr.15774s0114, Bostr.15774s0115, Bostr.15774s0121, Bostr.15774s0122, Bostr.15774s0132, Bostr.15774s0133, Bostr.15774s0139, Bostr.15774s0140, Bostr.15774s0143, Bostr.15774s0163, Bostr.15774s0170, Bostr.15774s0174, Bostr.15774s0178, Bostr.15774s0186, Bostr.15774s0193, Bostr.15774s0195, Bostr.15774s0212,
Bostr.15774s0215, Bostr.15774s0218, Bostr.15774s0220, Bostr.15774s0230, Bostr.15774s0231, Bostr.15774s0233, Bostr.15774s0235, Bostr.15774s0240, Bostr.15774s0261, Bostr.15774s0263, Bostr.15774s0265, Bostr.15774s0267, Bostr.15774s0268, Bostr.15774s0281, Bostr.15774s0295, Bostr.15774s0296, Bostr.15774s0301, Bostr.15774s0306, Bostr.15774s0318, Bostr.15774s0323, Bostr.15774s0324, Bostr.15774s0326, Bostr.15774s0330, Bostr.15774s0346, Bostr.15774s0347,
Bostr.15774s0351, Bostr.15774s0353, Bostr.15894s0001, Bostr.16074s0001, Bostr.16327s0002, Bostr.16335s0001, Bostr.16335s0002, Bostr.16335s0006, Bostr.16335s0014, Bostr.16335s0018, Bostr.16335s0020, Bostr.16335s0027, Bostr.16335s0030, Bostr.16335s0031, Bostr.16335s0040, Bostr.16335s0043, Bostr.16335s0048, Bostr.16335s0054, Bostr.16335s0060, Bostr.16335s0062, Bostr.16335s0066, Bostr.16335s0068, Bostr.16335s0069, Bostr.16335s0081, Bostr.16335s0085,
Bostr.17016s0001, Bostr.17016s0003, Bostr.17016s0004, Bostr.17016s0008, Bostr.17016s0013, Bostr.17016s0014, Bostr.17016s0015, Bostr.17016s0016, Bostr.1739s0001, Bostr.17584s0010, Bostr.17584s0014, Bostr.1774s0013, Bostr.1774s0017, Bostr.1774s0019, Bostr.1774s0024, Bostr.1774s0026, Bostr.1774s0031, Bostr.1774s0033, Bostr.17775s0011, Bostr.17775s0014, Bostr.17775s0015, Bostr.17775s0029, Bostr.18308s0001, Bostr.18351s0001, Bostr.18351s0003,
Bostr.18351s0005, Bostr.18351s0006, Bostr.18351s0011, Bostr.18351s0013, Bostr.18351s0019, Bostr.18351s0032, Bostr.18351s0037, Bostr.18351s0039, Bostr.18351s0045, Bostr.18351s0046, Bostr.18351s0055, Bostr.18351s0059, Bostr.18351s0062, Bostr.18351s0063, Bostr.18351s0071, Bostr.18351s0085, Bostr.18351s0089, Bostr.18351s0091, Bostr.18351s0095, Bostr.18351s0098, Bostr.18351s0105, Bostr.18351s0110, Bostr.18351s0111, Bostr.18351s0122, Bostr.18351s0128,
Bostr.18351s0132, Bostr.18351s0144, Bostr.18351s0148, Bostr.18351s0177, Bostr.18351s0178, Bostr.18351s0181, Bostr.18351s0182, Bostr.18351s0183, Bostr.18351s0185, Bostr.18351s0188, Bostr.18351s0189, Bostr.18351s0200, Bostr.18351s0201, Bostr.18351s0203, Bostr.18351s0207, Bostr.18351s0214, Bostr.18351s0222, Bostr.18351s0223, Bostr.18351s0226, Bostr.18351s0234, Bostr.18351s0238, Bostr.18351s0242, Bostr.18351s0243, Bostr.18351s0245, Bostr.18351s0246,
Bostr.18351s0249, Bostr.18351s0251, Bostr.18351s0253, Bostr.18351s0255, Bostr.18351s0256, Bostr.18351s0259, Bostr.18351s0260, Bostr.18351s0266, Bostr.18351s0267, Bostr.18351s0271, Bostr.18351s0273, Bostr.18351s0277, Bostr.18351s0281, Bostr.18351s0283, Bostr.18351s0285, Bostr.18351s0289, Bostr.18351s0291, Bostr.18351s0303, Bostr.18351s0307, Bostr.18351s0316, Bostr.18351s0338, Bostr.18351s0349, Bostr.18351s0353, Bostr.18351s0357, Bostr.18351s0359,
Bostr.18351s0368, Bostr.18351s0370, Bostr.18351s0373, Bostr.18351s0375, Bostr.18351s0382, Bostr.18351s0395, Bostr.18351s0404, Bostr.18351s0405, Bostr.18351s0408, Bostr.18351s0414, Bostr.18351s0432, Bostr.18351s0433, Bostr.18351s0443, Bostr.18351s0444, Bostr.18473s0006, Bostr.18473s0009, Bostr.18473s0010, Bostr.18473s0016, Bostr.18473s0017, Bostr.18473s0021, Bostr.18473s0028, Bostr.18473s0033, Bostr.18473s0037, Bostr.18473s0045, Bostr.18473s0052,
Bostr.18473s0057, Bostr.18473s0061, Bostr.18473s0068, Bostr.18473s0076, Bostr.18473s0082, Bostr.18473s0088, Bostr.18473s0090, Bostr.18473s0093, Bostr.18473s0107, Bostr.18473s0110, Bostr.18473s0114, Bostr.18473s0118, Bostr.18473s0125, Bostr.18473s0129, Bostr.18473s0133, Bostr.18473s0134, Bostr.18473s0147, Bostr.18473s0148, Bostr.18473s0149, Bostr.18473s0162, Bostr.18473s0165, Bostr.18473s0168, Bostr.18473s0178, Bostr.18473s0182, Bostr.18473s0188,
Bostr.18473s0193, Bostr.18473s0207, Bostr.18473s0224, Bostr.18473s0228, Bostr.18473s0233, Bostr.18473s0244, Bostr.18473s0246, Bostr.18473s0247, Bostr.18473s0248, Bostr.18473s0255, Bostr.18473s0258, Bostr.18473s0266, Bostr.18473s0267, Bostr.18473s0272, Bostr.18473s0275, Bostr.18473s0279, Bostr.18473s0287, Bostr.18473s0299, Bostr.18473s0301, Bostr.18473s0305, Bostr.18473s0313, Bostr.18473s0315, Bostr.18473s0316, Bostr.18473s0323, Bostr.18473s0336,
Bostr.18473s0339, Bostr.18473s0340, Bostr.18473s0342, Bostr.18473s0363, Bostr.18473s0369, Bostr.18473s0376, Bostr.18473s0379, Bostr.18473s0382, Bostr.18473s0386, Bostr.18473s0396, Bostr.18722s0001, Bostr.18813s0002, Bostr.19001s0001, Bostr.19046s0005, Bostr.19046s0007, Bostr.19046s0012, Bostr.19046s0020, Bostr.19046s0035, Bostr.19046s0036, Bostr.19046s0038, Bostr.19046s0040, Bostr.19046s0055, Bostr.19046s0060, Bostr.19046s0063, Bostr.19046s0071,
Bostr.19046s0097, Bostr.19046s0103, Bostr.19416s0001, Bostr.19424s0005, Bostr.19424s0010, Bostr.19424s0013, Bostr.19424s0014, Bostr.19424s0025, Bostr.19424s0035, Bostr.19424s0039, Bostr.19424s0044, Bostr.19424s0057, Bostr.19424s0062, Bostr.19424s0068, Bostr.19424s0069, Bostr.19424s0075, Bostr.19424s0076, Bostr.19424s0081, Bostr.19424s0090, Bostr.19424s0094, Bostr.19424s0101, Bostr.19424s0106, Bostr.19424s0107, Bostr.19424s0112, Bostr.19424s0118,
Bostr.19424s0138, Bostr.19424s0139, Bostr.19424s0140, Bostr.19424s0141, Bostr.19424s0142, Bostr.19424s0156, Bostr.19424s0159, Bostr.19424s0162, Bostr.19424s0163, Bostr.19424s0164, Bostr.19424s0166, Bostr.19424s0169, Bostr.19424s0174, Bostr.19424s0175, Bostr.19424s0191, Bostr.19424s0207, Bostr.19424s0212, Bostr.19424s0220, Bostr.19424s0222, Bostr.19424s0228, Bostr.19424s0231, Bostr.19424s0239, Bostr.19424s0242, Bostr.19424s0248, Bostr.19424s0256,
Bostr.19424s0266, Bostr.19424s0271, Bostr.19424s0274, Bostr.19424s0282, Bostr.19424s0304, Bostr.19424s0322, Bostr.19424s0325, Bostr.19424s0326, Bostr.19424s0327, Bostr.19424s0328, Bostr.19424s0339, Bostr.19424s0342, Bostr.19424s0344, Bostr.19424s0345, Bostr.19424s0348, Bostr.19424s0351, Bostr.19424s0354, Bostr.19424s0356, Bostr.19424s0357, Bostr.19424s0375, Bostr.19424s0381, Bostr.19424s0383, Bostr.19424s0394, Bostr.19424s0398, Bostr.19424s0407,
Bostr.19424s0409, Bostr.19424s0412, Bostr.19424s0413, Bostr.19424s0415, Bostr.19424s0417, Bostr.19424s0422, Bostr.19424s0430, Bostr.19424s0435, Bostr.19424s0440, Bostr.19424s0448, Bostr.19424s0457, Bostr.19424s0463, Bostr.19424s0466, Bostr.19424s0476, Bostr.19424s0486, Bostr.19424s0502, Bostr.19424s0510, Bostr.19424s0515, Bostr.19424s0517, Bostr.19424s0522, Bostr.19424s0524, Bostr.19424s0525, Bostr.19424s0526, Bostr.19424s0531, Bostr.19424s0533,
Bostr.19424s0537, Bostr.19424s0540, Bostr.19424s0541, Bostr.19424s0548, Bostr.19424s0555, Bostr.19424s0556, Bostr.19424s0559, Bostr.19424s0560, Bostr.19424s0563, Bostr.19424s0570, Bostr.19424s0576, Bostr.19424s0578, Bostr.19424s0579, Bostr.19424s0582, Bostr.19424s0590, Bostr.19424s0602, Bostr.19424s0612, Bostr.19424s0613, Bostr.19424s0615, Bostr.19424s0616, Bostr.19424s0621, Bostr.19424s0625, Bostr.19424s0626, Bostr.19424s0630, Bostr.19424s0638,
Bostr.19424s0647, Bostr.19424s0666, Bostr.19424s0669, Bostr.19424s0673, Bostr.19424s0679, Bostr.19424s0692, Bostr.19424s0701, Bostr.19424s0709, Bostr.19424s0712, Bostr.19424s0715, Bostr.19424s0720, Bostr.19424s0722, Bostr.19424s0727, Bostr.19424s0728, Bostr.19424s0730, Bostr.19424s0735, Bostr.19424s0738, Bostr.19424s0744, Bostr.19424s0746, Bostr.19424s0753, Bostr.19424s0755, Bostr.19424s0759, Bostr.19424s0763, Bostr.19424s0765, Bostr.19424s0775,
Bostr.19424s0776, Bostr.19424s0778, Bostr.19424s0786, Bostr.19424s0788, Bostr.19424s0789, Bostr.19424s0795, Bostr.19424s0796, Bostr.19424s0798, Bostr.19424s0800, Bostr.19424s0801, Bostr.19424s0808, Bostr.19424s0823, Bostr.19424s0825, Bostr.19424s0826, Bostr.19424s0831, Bostr.19424s0834, Bostr.19424s0836, Bostr.19424s0839, Bostr.19424s0848, Bostr.19424s0866, Bostr.19424s0871, Bostr.19424s0876, Bostr.19424s0882, Bostr.19424s0883, Bostr.19424s0886,
Bostr.19424s0889, Bostr.19424s0896, Bostr.19424s0899, Bostr.19424s0908, Bostr.19424s0915, Bostr.19424s0920, Bostr.19424s0922, Bostr.19424s0924, Bostr.19424s0926, Bostr.19424s0927, Bostr.19424s0931, Bostr.19424s0936, Bostr.19424s0937, Bostr.19424s0939, Bostr.19424s0945, Bostr.19424s0951, Bostr.19424s0963, Bostr.19424s0964, Bostr.19424s0971, Bostr.19424s0977, Bostr.19424s0994, Bostr.19424s0996, Bostr.19424s0999, Bostr.19424s1003, Bostr.19424s1015,
Bostr.19424s1033, Bostr.19424s1036, Bostr.19424s1038, Bostr.19424s1039, Bostr.19424s1043, Bostr.19424s1044, Bostr.19424s1048, Bostr.19424s1053, Bostr.19424s1068, Bostr.19424s1069, Bostr.19424s1072, Bostr.19424s1073, Bostr.19424s1074, Bostr.19424s1075, Bostr.19424s1079, Bostr.19424s1090, Bostr.19424s1095, Bostr.19424s1100, Bostr.19424s1101, Bostr.19424s1106, Bostr.19424s1107, Bostr.19424s1114, Bostr.19424s1116, Bostr.19424s1120, Bostr.19424s1122,
Bostr.19424s1124, Bostr.19424s1135, Bostr.19424s1136, Bostr.19424s1140, Bostr.19424s1146, Bostr.19424s1149, Bostr.19424s1156, Bostr.19424s1162, Bostr.19427s0015, Bostr.19427s0020, Bostr.19427s0026, Bostr.19427s0039, Bostr.19427s0041, Bostr.19427s0052, Bostr.19427s0053, Bostr.19427s0057, Bostr.19427s0059, Bostr.20055s0008, Bostr.20055s0016, Bostr.20055s0020, Bostr.20055s0024, Bostr.20055s0026, Bostr.20055s0029, Bostr.20055s0031, Bostr.20055s0039,
Bostr.20055s0042, Bostr.20055s0043, Bostr.20055s0044, Bostr.20055s0048, Bostr.20055s0051, Bostr.20055s0054, Bostr.20055s0057, Bostr.20055s0062, Bostr.20055s0070, Bostr.20055s0072, Bostr.20055s0084, Bostr.20055s0087, Bostr.20055s0089, Bostr.20055s0093, Bostr.20055s0094, Bostr.20055s0103, Bostr.20129s0008, Bostr.20129s0009, Bostr.20129s0014, Bostr.20129s0021, Bostr.20129s0022, Bostr.20129s0030, Bostr.20129s0032, Bostr.20129s0041, Bostr.20129s0045,
Bostr.20129s0046, Bostr.20129s0054, Bostr.20129s0061, Bostr.20129s0069, Bostr.20129s0070, Bostr.20129s0079, Bostr.20129s0083, Bostr.20129s0088, Bostr.20129s0091, Bostr.20129s0092, Bostr.20129s0106, Bostr.20129s0118, Bostr.20129s0120, Bostr.20129s0121, Bostr.20129s0126, Bostr.20129s0127, Bostr.20129s0129, Bostr.20129s0140, Bostr.20129s0150, Bostr.20129s0153, Bostr.20129s0159, Bostr.20129s0161, Bostr.20129s0165, Bostr.20129s0170, Bostr.20129s0173,
Bostr.20129s0181, Bostr.20129s0183, Bostr.20129s0185, Bostr.20129s0193, Bostr.20129s0195, Bostr.20129s0196, Bostr.20129s0198, Bostr.20129s0199, Bostr.20129s0202, Bostr.20129s0203, Bostr.20129s0204, Bostr.20129s0206, Bostr.20129s0208, Bostr.20129s0211, Bostr.20129s0212, Bostr.20129s0221, Bostr.20129s0226, Bostr.20129s0227, Bostr.20129s0232, Bostr.20129s0236, Bostr.20129s0237, Bostr.20129s0238, Bostr.20129s0242, Bostr.20129s0245, Bostr.20129s0251,
Bostr.20129s0273, Bostr.20129s0274, Bostr.20129s0277, Bostr.20129s0294, Bostr.20129s0305, Bostr.20129s0313, Bostr.20129s0318, Bostr.20129s0321, Bostr.20129s0322, Bostr.20129s0327, Bostr.20129s0328, Bostr.20129s0332, Bostr.20129s0337, Bostr.20129s0345, Bostr.20129s0356, Bostr.20129s0357, Bostr.20129s0362, Bostr.20129s0366, Bostr.20129s0371, Bostr.20129s0372, Bostr.20129s0374, Bostr.20129s0375, Bostr.20129s0378, Bostr.20129s0381, Bostr.20129s0382,
Bostr.20129s0398, Bostr.20129s0401, Bostr.20129s0404, Bostr.20129s0405, Bostr.20129s0410, Bostr.20129s0415, Bostr.20129s0425, Bostr.20129s0431, Bostr.20129s0439, Bostr.20129s0453, Bostr.20129s0457, Bostr.20129s0460, Bostr.20129s0463, Bostr.20129s0467, Bostr.20129s0469, Bostr.20129s0471, Bostr.20129s0477, Bostr.20129s0478, Bostr.20129s0479, Bostr.20129s0485, Bostr.20129s0487, Bostr.20129s0493, Bostr.20129s0501, Bostr.20129s0512, Bostr.20129s0513,
Bostr.20129s0517, Bostr.20129s0518, Bostr.20129s0521, Bostr.20129s0522, Bostr.20129s0524, Bostr.20129s0525, Bostr.20129s0526, Bostr.20129s0530, Bostr.20129s0534, Bostr.20129s0539, Bostr.20129s0540, Bostr.20175s0001, Bostr.2021s0008, Bostr.2021s0010, Bostr.2021s0013, Bostr.2021s0015, Bostr.2021s0017, Bostr.2021s0022, Bostr.2021s0030, Bostr.2021s0033, Bostr.2021s0036, Bostr.2021s0039, Bostr.2021s0045, Bostr.2021s0062, Bostr.2021s0065,
Bostr.2021s0067, Bostr.2021s0072, Bostr.2021s0075, Bostr.2021s0089, Bostr.2021s0090, Bostr.2021s0101, Bostr.2021s0103, Bostr.2021s0106, Bostr.2021s0111, Bostr.2021s0115, Bostr.2021s0125, Bostr.2021s0126, Bostr.2021s0131, Bostr.20393s0001, Bostr.20505s0001, Bostr.20505s0007, Bostr.20505s0009, Bostr.20505s0022, Bostr.20505s0024, Bostr.20505s0028, Bostr.20505s0032, Bostr.20505s0037, Bostr.20505s0040, Bostr.20505s0041, Bostr.20505s0043,
Bostr.20505s0044, Bostr.20505s0060, Bostr.20505s0072, Bostr.20505s0076, Bostr.20505s0092, Bostr.20505s0097, Bostr.20505s0098, Bostr.20505s0115, Bostr.20505s0135, Bostr.20505s0143, Bostr.20505s0150, Bostr.20505s0152, Bostr.20505s0154, Bostr.20505s0158, Bostr.20505s0160, Bostr.20505s0161, Bostr.20505s0162, Bostr.20505s0166, Bostr.20505s0168, Bostr.20505s0171, Bostr.20505s0173, Bostr.20505s0174, Bostr.20505s0177, Bostr.20505s0185, Bostr.20505s0187,
Bostr.20903s0004, Bostr.20903s0005, Bostr.20903s0006, Bostr.20903s0018, Bostr.20903s0034, Bostr.20903s0040, Bostr.20903s0044, Bostr.20903s0045, Bostr.20903s0046, Bostr.20903s0049, Bostr.20903s0051, Bostr.20903s0055, Bostr.20903s0060, Bostr.20903s0064, Bostr.20903s0068, Bostr.20903s0077, Bostr.20903s0080, Bostr.20903s0081, Bostr.20903s0091, Bostr.20903s0104, Bostr.20903s0107, Bostr.20903s0108, Bostr.20903s0117, Bostr.20903s0124, Bostr.20903s0132,
Bostr.20903s0135, Bostr.20903s0140, Bostr.20903s0141, Bostr.20903s0143, Bostr.20903s0144, Bostr.20903s0152, Bostr.20903s0157, Bostr.20903s0161, Bostr.20903s0168, Bostr.20903s0174, Bostr.20903s0190, Bostr.20903s0201, Bostr.20903s0206, Bostr.20905s0001, Bostr.20910s0009, Bostr.20910s0010, Bostr.20968s0003, Bostr.21132s0016, Bostr.2128s0005, Bostr.2128s0007, Bostr.2128s0013, Bostr.2128s0014, Bostr.2128s0015, Bostr.2128s0020, Bostr.2128s0025,
Bostr.2128s0029, Bostr.2128s0030, Bostr.2128s0034, Bostr.2128s0044, Bostr.2128s0047, Bostr.2128s0049, Bostr.2128s0053, Bostr.2128s0059, Bostr.2128s0063, Bostr.2128s0066, Bostr.2128s0067, Bostr.2128s0068, Bostr.2128s0069, Bostr.2128s0072, Bostr.2128s0076, Bostr.2128s0080, Bostr.2128s0091, Bostr.2128s0096, Bostr.2128s0098, Bostr.2128s0102, Bostr.2128s0103, Bostr.2128s0104, Bostr.2128s0109, Bostr.2128s0112, Bostr.2128s0115,
Bostr.2128s0119, Bostr.2128s0120, Bostr.2128s0124, Bostr.2128s0125, Bostr.2128s0126, Bostr.2128s0130, Bostr.2128s0131, Bostr.2128s0142, Bostr.2128s0145, Bostr.2128s0164, Bostr.2128s0168, Bostr.2128s0170, Bostr.2128s0172, Bostr.21424s0001, Bostr.21554s0001, Bostr.21554s0003, Bostr.21554s0005, Bostr.21554s0007, Bostr.21554s0013, Bostr.21554s0015, Bostr.21554s0016, Bostr.21554s0018, Bostr.21713s0001, Bostr.21942s0002, Bostr.21942s0003,
Bostr.21942s0004, Bostr.21942s0007, Bostr.21942s0008, Bostr.21942s0009, Bostr.21942s0013, Bostr.21942s0016, Bostr.2199s0002, Bostr.2199s0005, Bostr.2199s0008, Bostr.2199s0012, Bostr.2199s0013, Bostr.2199s0014, Bostr.2199s0015, Bostr.2199s0021, Bostr.2199s0027, Bostr.2199s0028, Bostr.2199s0034, Bostr.2199s0037, Bostr.2199s0040, Bostr.2199s0045, Bostr.2199s0050, Bostr.22157s0002, Bostr.22157s0010, Bostr.22157s0016, Bostr.22157s0021,
Bostr.22157s0023, Bostr.22157s0025, Bostr.22157s0028, Bostr.22157s0088, Bostr.22157s0094, Bostr.22157s0096, Bostr.22157s0100, Bostr.22157s0102, Bostr.22157s0105, Bostr.22157s0118, Bostr.22157s0120, Bostr.22157s0126, Bostr.22157s0129, Bostr.22157s0131, Bostr.22157s0132, Bostr.22157s0134, Bostr.22157s0136, Bostr.22157s0145, Bostr.22157s0156, Bostr.22157s0162, Bostr.22157s0166, Bostr.22157s0168, Bostr.22157s0176, Bostr.22216s0001, Bostr.22252s0005,
Bostr.22252s0011, Bostr.22252s0014, Bostr.22252s0022, Bostr.22252s0029, Bostr.22252s0033, Bostr.22252s0037, Bostr.22252s0038, Bostr.22252s0043, Bostr.22252s0052, Bostr.22252s0055, Bostr.22252s0063, Bostr.22252s0066, Bostr.22252s0067, Bostr.22252s0069, Bostr.22252s0070, Bostr.22252s0075, Bostr.22252s0082, Bostr.22252s0083, Bostr.22252s0088, Bostr.22252s0094, Bostr.22252s0095, Bostr.22252s0097, Bostr.22252s0103, Bostr.22252s0104, Bostr.22252s0109,
Bostr.22252s0116, Bostr.22252s0122, Bostr.22252s0123, Bostr.22252s0132, Bostr.22252s0133, Bostr.22252s0135, Bostr.22252s0136, Bostr.22252s0142, Bostr.22252s0151, Bostr.22252s0153, Bostr.22252s0154, Bostr.22252s0158, Bostr.22252s0181, Bostr.22252s0182, Bostr.22252s0189, Bostr.22252s0193, Bostr.22252s0194, Bostr.22252s0196, Bostr.22252s0200, Bostr.22252s0205, Bostr.22252s0215, Bostr.22252s0222, Bostr.22252s0228, Bostr.22252s0231, Bostr.22252s0232,
Bostr.22252s0241, Bostr.22252s0243, Bostr.22252s0247, Bostr.22252s0251, Bostr.22252s0260, Bostr.22252s0261, Bostr.22252s0262, Bostr.22252s0272, Bostr.22252s0277, Bostr.22252s0282, Bostr.22252s0287, Bostr.22252s0303, Bostr.22252s0312, Bostr.22252s0317, Bostr.22252s0318, Bostr.22252s0323, Bostr.22252s0325, Bostr.22252s0326, Bostr.22252s0327, Bostr.22252s0328, Bostr.22252s0329, Bostr.22252s0331, Bostr.22252s0334, Bostr.22252s0336, Bostr.22252s0340,
Bostr.22252s0341, Bostr.22252s0343, Bostr.22252s0348, Bostr.22252s0350, Bostr.22252s0352, Bostr.22252s0353, Bostr.22252s0361, Bostr.22252s0367, Bostr.22252s0368, Bostr.22252s0374, Bostr.22252s0378, Bostr.22252s0380, Bostr.22252s0381, Bostr.22495s0006, Bostr.22495s0007, Bostr.22495s0008, Bostr.22598s0003, Bostr.23146s0001, Bostr.23151s0001, Bostr.23515s0001, Bostr.23568s0001, Bostr.23794s0001, Bostr.23794s0005, Bostr.23794s0011, Bostr.23794s0020,
Bostr.23794s0021, Bostr.23794s0023, Bostr.23794s0026, Bostr.23794s0035, Bostr.23794s0036, Bostr.23794s0042, Bostr.23794s0043, Bostr.23794s0047, Bostr.23794s0048, Bostr.23794s0049, Bostr.23794s0050, Bostr.23794s0063, Bostr.23794s0074, Bostr.23794s0079, Bostr.23794s0080, Bostr.23794s0082, Bostr.23794s0083, Bostr.23794s0084, Bostr.23794s0099, Bostr.23794s0102, Bostr.23794s0104, Bostr.23794s0117, Bostr.23794s0125, Bostr.23794s0130, Bostr.23794s0142,
Bostr.23794s0144, Bostr.23794s0153, Bostr.23794s0155, Bostr.23794s0167, Bostr.23794s0171, Bostr.23794s0195, Bostr.23794s0196, Bostr.23794s0204, Bostr.23794s0205, Bostr.23794s0208, Bostr.23794s0210, Bostr.23794s0212, Bostr.23794s0213, Bostr.23794s0218, Bostr.23794s0223, Bostr.23794s0228, Bostr.23794s0234, Bostr.23794s0238, Bostr.23794s0243, Bostr.23794s0264, Bostr.23794s0279, Bostr.23794s0282, Bostr.23794s0287, Bostr.23794s0288, Bostr.23794s0295,
Bostr.23794s0299, Bostr.23794s0304, Bostr.23794s0309, Bostr.23794s0310, Bostr.23794s0312, Bostr.23794s0314, Bostr.23794s0315, Bostr.23794s0317, Bostr.23794s0335, Bostr.23794s0339, Bostr.23794s0342, Bostr.23794s0347, Bostr.23794s0351, Bostr.23794s0356, Bostr.23794s0357, Bostr.23794s0358, Bostr.23794s0373, Bostr.23794s0379, Bostr.23794s0383, Bostr.23794s0386, Bostr.23794s0395, Bostr.23794s0402, Bostr.23794s0404, Bostr.23794s0408, Bostr.23794s0409,
Bostr.23794s0411, Bostr.23794s0423, Bostr.23794s0424, Bostr.23794s0435, Bostr.23794s0438, Bostr.23794s0441, Bostr.23794s0471, Bostr.23794s0472, Bostr.23794s0483, Bostr.23794s0485, Bostr.23794s0486, Bostr.23794s0487, Bostr.23794s0492, Bostr.23794s0496, Bostr.23794s0501, Bostr.23794s0503, Bostr.23794s0505, Bostr.23794s0508, Bostr.23794s0514, Bostr.23794s0519, Bostr.23794s0521, Bostr.23794s0522, Bostr.23794s0524, Bostr.23794s0525, Bostr.23794s0531,
Bostr.23794s0534, Bostr.23794s0545, Bostr.23794s0547, Bostr.23794s0556, Bostr.23794s0562, Bostr.23794s0565, Bostr.23794s0572, Bostr.23794s0574, Bostr.23794s0587, Bostr.23794s0592, Bostr.23794s0600, Bostr.23794s0611, Bostr.23794s0612, Bostr.23794s0616, Bostr.23794s0621, Bostr.23794s0627, Bostr.23794s0631, Bostr.23794s0635, Bostr.23794s0637, Bostr.23794s0639, Bostr.23794s0664, Bostr.23794s0665, Bostr.23794s0666, Bostr.23794s0667, Bostr.23794s0672,
Bostr.23794s0689, Bostr.23794s0691, Bostr.23794s0692, Bostr.23794s0696, Bostr.23794s0700, Bostr.23794s0705, Bostr.23794s0709, Bostr.23794s0718, Bostr.23794s0722, Bostr.23794s0725, Bostr.23794s0726, Bostr.23794s0734, Bostr.23794s0738, Bostr.23794s0739, Bostr.23794s0743, Bostr.23794s0747, Bostr.23794s0750, Bostr.23794s0752, Bostr.23794s0753, Bostr.23794s0759, Bostr.23794s0760, Bostr.23794s0763, Bostr.23794s0767, Bostr.23794s0769, Bostr.23794s0772,
Bostr.23794s0773, Bostr.23794s0786, Bostr.23794s0797, Bostr.23794s0799, Bostr.23794s0802, Bostr.23794s0804, Bostr.23794s0805, Bostr.23794s0806, Bostr.23794s0832, Bostr.23794s0833, Bostr.23794s0838, Bostr.23794s0844, Bostr.23794s0848, Bostr.23794s0849, Bostr.23794s0853, Bostr.23794s0863, Bostr.23794s0871, Bostr.23794s0877, Bostr.2385s0002, Bostr.2392s0001, Bostr.2392s0004, Bostr.2392s0013, Bostr.2392s0016, Bostr.2392s0019, Bostr.2392s0021,
Bostr.2392s0022, Bostr.2392s0034, Bostr.2392s0038, Bostr.2392s0041, Bostr.2392s0042, Bostr.2392s0047, Bostr.2392s0050, Bostr.2392s0053, Bostr.2392s0054, Bostr.2392s0055, Bostr.23997s0001, Bostr.23997s0003, Bostr.23997s0005, Bostr.23997s0017, Bostr.23997s0025, Bostr.23997s0026, Bostr.24281s0001, Bostr.24340s0004, Bostr.24340s0012, Bostr.24340s0014, Bostr.24340s0015, Bostr.24340s0019, Bostr.24399s0007, Bostr.24399s0018, Bostr.24399s0035,
Bostr.24399s0037, Bostr.24399s0040, Bostr.24399s0043, Bostr.24399s0045, Bostr.24399s0049, Bostr.24399s0061, Bostr.24513s0007, Bostr.24513s0008, Bostr.24513s0011, Bostr.24513s0013, Bostr.24513s0018, Bostr.24513s0032, Bostr.24513s0040, Bostr.24513s0045, Bostr.24513s0050, Bostr.24513s0051, Bostr.24513s0058, Bostr.24513s0062, Bostr.24513s0070, Bostr.24513s0078, Bostr.24513s0079, Bostr.24513s0080, Bostr.24513s0082, Bostr.24513s0092, Bostr.24513s0093,
Bostr.24513s0094, Bostr.24513s0095, Bostr.24513s0099, Bostr.24513s0100, Bostr.24513s0105, Bostr.24513s0114, Bostr.24513s0120, Bostr.24513s0122, Bostr.24513s0126, Bostr.24513s0136, Bostr.24513s0138, Bostr.24513s0141, Bostr.24513s0143, Bostr.24513s0147, Bostr.24513s0148, Bostr.24513s0149, Bostr.24513s0150, Bostr.24513s0151, Bostr.24513s0153, Bostr.24513s0157, Bostr.24513s0158, Bostr.24513s0159, Bostr.24513s0161, Bostr.24513s0162, Bostr.24513s0165,
Bostr.24513s0170, Bostr.24513s0177, Bostr.24513s0178, Bostr.24513s0184, Bostr.24513s0191, Bostr.24513s0193, Bostr.24513s0194, Bostr.24513s0195, Bostr.24513s0201, Bostr.24513s0205, Bostr.24513s0218, Bostr.24513s0224, Bostr.2470s0001, Bostr.24950s0001, Bostr.25219s0022, Bostr.25219s0026, Bostr.25219s0027, Bostr.25219s0031, Bostr.25219s0039, Bostr.25219s0044, Bostr.25219s0046, Bostr.25219s0050, Bostr.25219s0051, Bostr.25219s0053, Bostr.25219s0058
